Oxidative phosphorylation in Nocardia puris

Class: Energy metabolism. Proteins placed by automatic annotation (unreviewed entries).

Member: cytochrome-c oxidase (EC 7.1.1.9). Genes: DFR74_102334 (A0A366DXA0), DFR74_101999 (A0A366E3M9)
  4 Fe(II)-[cytochrome c] + O2 + 8 H(+)(in) = 4 Fe(III)-[cytochrome c] + 2 H2O + 4 H(+)(out) [RHEA:11436]
